Protein homeostasis > ubiquitin-proteasome system > membrane-associated protein degradation > ER-associated protein degradation (ERAD)
Spirodela polyrhiza, MapMan bin assignment (MapMan store resource 545)

Identifier: 19.2.4.2
Parent bin: Protein homeostasis > ubiquitin-proteasome system > membrane-associated protein degradation
Child terms with annotated genes: Protein homeostasis > ubiquitin-proteasome system > membrane-associated protein degradation > ER-associated protein degradation (ERAD) > HRD1 E3 ubiquitin ligase complex (7); Protein homeostasis > ubiquitin-proteasome system > membrane-associated protein degradation > ER-associated protein degradation (ERAD) > substrate extraction (5); Protein homeostasis > ubiquitin-proteasome system > membrane-associated protein degradation > ER-associated protein degradation (ERAD) > substrate processing (4); Protein homeostasis > ubiquitin-proteasome system > membrane-associated protein degradation > ER-associated protein degradation (ERAD) > delivery to proteasome (9)

Protein homeostasis > ubiquitin-proteasome system > membrane-associated protein degradation > ER-associated protein degradation (ERAD) > HRD1 E3 ubiquitin ligase complex (7):
- spipo22g0036800
- spipo29g0017800
- spipo29g0023300
- spipo2g0013300
- spipo31g0008900
- spipo6g0014100
- spipo6g0043300

Protein homeostasis > ubiquitin-proteasome system > membrane-associated protein degradation > ER-associated protein degradation (ERAD) > substrate extraction (5):
spipo20g0003800, spipo18g0006000, spipo14g0051100, spipo0g0022800, spipo7g0017000

Protein homeostasis > ubiquitin-proteasome system > membrane-associated protein degradation > ER-associated protein degradation (ERAD) > substrate processing (4):
spipo14g0050100, spipo9g0018400, spipo9g0056100, spipo2g0114000

Protein homeostasis > ubiquitin-proteasome system > membrane-associated protein degradation > ER-associated protein degradation (ERAD) > delivery to proteasome (9):
spipo0g0173600, spipo11g0046000, spipo15g0031500, spipo28g0014200, spipo2g0022600, spipo31g0008500, spipo31g0008600, spipo5g0020300, spipo9g0049400
